L-threonine biosynthesis in Sphingomonas piscis

Class: Amino-acid biosynthesis. Proteins placed by automatic annotation (unreviewed entries).

Sub-pathway: L-threonine from L-aspartate
Step 1 of 5: aspartate kinase (EC 2.7.2.4). Genes: G7077_05170 (A0A6G7YNR8)
  L-aspartate + ATP = 4-phospho-L-aspartate + ADP [RHEA:23776]
Step 2 of 5: aspartate-semialdehyde dehydrogenase (EC 1.2.1.11). Genes: asd (G7077_13075, A0A6G7YSH5)
  L-aspartate 4-semialdehyde + phosphate + NADP(+) = 4-phospho-L-aspartate + NADPH + H(+) [RHEA:24284]
Step 4 of 5: homoserine kinase (EC 2.7.1.39). Genes: thrB (G7077_04750, A0A6G7YNJ7)
  L-homoserine + ATP = O-phospho-L-homoserine + ADP + H(+) [RHEA:13985]
Step 5 of 5: threonine synthase (EC 4.2.3.1). Genes: thrC (G7077_04755, A0A6G7YNJ5)
  O-phospho-L-homoserine + H2O = L-threonine + phosphate [RHEA:10840]

Not placed at a step:
Other members. Genes: G7077_04745 (A0A6G7YNI6)
